Gut microbiome atlas model msp_0165: Glycolysis / Gluconeogenesis
Organism: unclassified Lachnospiraceae (metagenomic species pangenome msp_0165)
23 reactions.
The model file names no subsystems; reactions are grouped by the subsystem or pathway that their identifiers have in BiGG, VMH, KEGG or MetaCyc, so a group may be only a fragment of its pathway.

reaction | equation | compartment | EC | gene rule | PMID
ATP:oxaloacetate carboxy-lyase (transphosphorylating) | ATP + Oxaloacetate + H+ → ADP + CO2 + Phosphoenolpyruvate | cytosol | 4.1.1.49 | - | -
ATP:pyruvate O2-phosphotransferase | ADP + Phosphoenolpyruvate → ATP + Pyruvate | cytosol | 2.7.1.40 | - | -
pyruvate:thiamin diphosphate acetaldehydetransferase | Pyruvate + TPP + H+ → CO2 + 2-Hydroxyethyl-ThPP | cytosol | 1.2.4.1, 2.2.1.6, 4.1.1.1 | - | -
(S)-Lactate:NAD+ oxidoreductase | NADH + Pyruvate + H+ → NAD + L-Lactate | cytosol | 1.1.1.27 | - | -
pyruvate:ferredoxin 2-oxidoreductase (CoA-acetylating) | CoA + Pyruvate + 2 Oxidizedferredoxin → CO2 + Acetyl-CoA + 2 H+ + 2 Reducedferredoxin | cytosol | 1.2.7.1 | - | -
2-Phospho-D-glycerate hydro-lyase | 2-Phospho-D-glycerate ⇌ H2O + Phosphoenolpyruvate | cytosol | 4.2.1.11 | - | -
Ethanol:NAD+ oxidoreductase | NAD + Ethanol ⇌ NADH + H+ + Acetaldehyde | cytosol | 1.1.1.1, 1.1.1.71 | - | -
Acetaldehyde:NAD+ oxidoreductase | H2O + NAD + Acetaldehyde → NADH + Acetate + 2 H+ | cytosol | 1.2.1.3, 1.2.1.5 | - | -
Acetate:CoA ligase (AMP-forming) | ATP + CoA + Acetate + H+ → PPi + AMP + Acetyl-CoA | cytosol | 6.2.1.1 | - | -
alpha-D-Glucose 1-phosphate 1,6-phosphomutase | Glucose-1-phosphate ⇌ D-glucose-6-phosphate | cytosol | 5.4.2.2, 5.4.2.5 | - | -
alpha-D-Glucose 6-phosphate ketol-isomerase | D-glucose-6-phosphate ⇌ beta-D-Glucose 6-phosphate | cytosol | 5.1.3.15, 5.3.1.9 | - | -
beta-D-Glucose 6-phosphate ketol-isomerase | beta-D-Glucose 6-phosphate ⇌ D-fructose-6-phosphate | cytosol | 5.3.1.9 | - | -
D-Glyceraldehyde-3-phosphate ketol-isomerase | Glyceraldehyde3-phosphate ⇌ Glycerone-phosphate | cytosol | 5.3.1.1 | - | -
D-Glyceraldehyde-3-phosphate:NAD+ oxidoreductase(phosphorylating) | NAD + Phosphate + Glyceraldehyde3-phosphate ⇌ NADH + 1,3-Bisphospho-D-glycerate | cytosol | 1.2.1.12, 1.2.1.13, 1.2.1.59 | - | -
ATP:3-phospho-D-glycerate 1-phosphotransferase | ADP + 1,3-Bisphospho-D-glycerate → ATP + H+ + 3-Phosphoglycerate | cytosol | 2.7.2.3 | - | -
2-Phospho-D-glycerate 2,3-phosphomutase | 2-Phospho-D-glycerate ⇌ 3-Phosphoglycerate | cytosol | 5.4.2.1, 5.4.2.4 | - | -
alpha-D-Glucose 1-epimerase | D-Glucose ⇌ beta-D-Glucose | cytosol | 5.1.3.3 | - | -
ATP:D-glucose 6-phosphotransferase | ATP + beta-D-Glucose → ADP + beta-D-Glucose 6-phosphate | cytosol | 2.7.1.1, 2.7.1.2 | - | -
Protein-N(pai)-phosphohistidine:sugar N(pai)-phosphotransferase | D-Glucose + H+ + Protein N-pros-phosphohistidine → D-glucose-6-phosphate + Protein histidine | cytosol | 2.7.1.69 | - | -
Protein-N(pai)-phosphohistidine:sugar N(pai)-phosphotransferase | H+ + Salicin + Protein N-pros-phosphohistidine → Salicin-6P + Protein histidine | cytosol | 2.7.1.69 | - | -
Salicin 6-phosphate glucohydrolase | H2O + Salicin-6P → beta-D-Glucose 6-phosphate + Saligenin | cytosol | 3.2.1.86 | - | -
Protein-N(pai)-phosphohistidine:sugar N(pai)-phosphotransferase | H+ + Ursin + Protein N-pros-phosphohistidine → Arbutin-6P + Protein histidine | cytosol | 2.7.1.69 | - | -
Arbutin 6-phosphate glucohydrolase | H2O + Arbutin-6P → Quinol + beta-D-Glucose 6-phosphate | cytosol | 3.2.1.86 | - | -